Inositol phosphate metabolism - Neoundibacterium piscinae
KEGG pathway upi00562
Organism: Neoundibacterium piscinae (Prokaryotes > Bacteria > Betaproteobacteria > Neoundibacterium)
Derived from the reference map by orthology, which does not show that the pathway is active here.
Class: Metabolism > Carbohydrate metabolism

Reactions
  1D-myo-Inositol 3-phosphate => myo-Inositol. 1D-myo-Inositol 3-phosphate + H2O <=> myo-Inositol + Orthophosphate (R01187, EC 3.1.3.25). Catalysed by myo-inositol-1(or 4)-monophosphatase: EJG51_004585.
  1-Phosphatidyl-D-myo-inositol => Inositol 1-phosphate. 1-Phosphatidyl-D-myo-inositol + H2O <=> Inositol 1-phosphate + 1,2-Diacyl-sn-glycerol (R03332, EC 3.1.4.3). Catalysed by phospholipase C: EJG51_010535, EJG51_011185.
  Inositol 1-phosphate => myo-Inositol. Inositol 1-phosphate + H2O <=> myo-Inositol + Orthophosphate (R01185, EC 3.1.3.25). Catalysed by myo-inositol-1(or 4)-monophosphatase: EJG51_004585.
  3-Oxopropanoate => Acetyl-CoA. 3-Oxopropanoate + CoA + NAD+ <=> Acetyl-CoA + CO2 + NADH + H+ (R00705, EC 1.2.1.18, 1.2.1.27). Catalysed by malonate-semialdehyde dehydrogenase (acetylating) / methylmalonate-semialdehyde dehydrogenase: EJG51_002435, EJG51_017250.
  3-Oxopropanoate => Acetyl-CoA. 3-Oxopropanoate + CoA + NADP+ <=> Acetyl-CoA + CO2 + NADPH + H+ (R00706, EC 1.2.1.18). Catalysed by malonate-semialdehyde dehydrogenase (acetylating) / methylmalonate-semialdehyde dehydrogenase: EJG51_002435, EJG51_017250.
  Glycerone phosphate => D-Glyceraldehyde 3-phosphate. D-Glyceraldehyde 3-phosphate <=> Glycerone phosphate (R01015, EC 5.3.1.1). Catalysed by triosephosphate isomerase (TIM): EJG51_005760.
  myo-Inositol 4-phosphate => myo-Inositol. myo-Inositol 4-phosphate + H2O <=> myo-Inositol + Orthophosphate (R01186, EC 3.1.3.25). Catalysed by myo-inositol-1(or 4)-monophosphatase: EJG51_004585.
  Phytic acid => D-myo-Inositol 1,2,4,5,6-pentakisphosphate. Phytic acid + H2O <=> D-myo-Inositol 1,2,4,5,6-pentakisphosphate + Orthophosphate (R03371, EC 3.1.3.8). Catalysed by 3-phytase: EJG51_005025.
